Pyridoxine 5'-phosphate biosynthesis in Halopseudomonas oceani

Class: Cofactor biosynthesis. Proteins placed by automatic annotation (unreviewed entries).

Sub-pathway: pyridoxine 5'-phosphate from D-erythrose 4-phosphate
Step 2 of 5: 4-phosphoerythronate dehydrogenase (EC 1.1.1.290). Genes: pdxB (C1949_11215, A0A2P4EU24)
  4-phospho-D-erythronate + NAD(+) = (R)-3-hydroxy-2-oxo-4-phosphooxybutanoate + NADH + H(+) [RHEA:18829]
Step 3 of 5: phosphoserine transaminase (EC 2.6.1.52). Genes: serC (C1949_09200, A0A2P4EVF6)
  O-phospho-L-serine + 2-oxoglutarate = 3-phosphooxypyruvate + L-glutamate [RHEA:14329]
  4-(phosphooxy)-L-threonine + 2-oxoglutarate = (R)-3-hydroxy-2-oxo-4-phosphooxybutanoate + L-glutamate [RHEA:16573]
Step 4 of 5: 4-hydroxythreonine-4-phosphate dehydrogenase (EC 1.1.1.262). Genes: pdxA (C1949_17125, A0A2P4ER78)
  4-(phosphooxy)-L-threonine + NAD(+) = 3-amino-2-oxopropyl phosphate + CO2 + NADH [RHEA:32275]
Step 5 of 5: pyridoxine 5'-phosphate synthase (EC 2.6.99.2). Genes: pdxJ (C1949_02650, A0A2P4EYS7)
  3-amino-2-oxopropyl phosphate + 1-deoxy-D-xylulose 5-phosphate = pyridoxine 5'-phosphate + phosphate + 2 H2O + H(+) [RHEA:15265]
